Organism: Ceratophyllum demersum
Source: MapMan bin assignment (PLAZA 5.0)

Genes assigned to this bin (1):
- CDE02G4035

MapMan bin: RNA biosynthesis > DNA-dependent RNA polymerase (Pol) complexes > Pol V catalytic components > subunit 1
Identifier: 15.1.5.1
Parent bin: RNA biosynthesis > DNA-dependent RNA polymerase (Pol) complexes > Pol V catalytic components
